Phagosome - Styela clava (leathery sea squirt)
KEGG pathway sclv04145
Organism: Styela clava (leathery sea squirt) (Eukaryotes > Animals > other Chordates > Tunicates)
Projected from a reference pathway through KEGG orthologs, so not all of it need apply to this organism.
Class: Cellular Processes > Transport and catabolism

[Interactions and regulation (reference wiring, genes placed by orthology)]
- 120329439 [RAB5B] binds 120339466 [PIK3C3].
- The complex of 120345961 [DYNC1H] group (120345961 [DYNC1H], 120344253 [DYNC2H], 120341902 [DYNC1I], 120338329 [DYNC1LI]) + 120327668 [RAB7A] binds the complex of 120327121 [TUBA] group (120327121 [TUBA], 120329045 [TUBA], 120329046 [TUBA], 120341867 [TUBA], 120346443 [TUBA]) + 120332124 [TUBB] group (120332124 [TUBB], 120332357 [TUBB], 120346407 [TUBB], 120346738 [TUBB]).
- 120327121 [TUBA] group binds 120332124 [TUBB] group.

[Genes]
- 120344453: tyrosine-protein kinase SYK-like [K05855; EC 2.7.10.2]
- 120345629: syntaxin-7-like isoform X1 [K08488]
- 120342146: actin, cytoplasmic 1-like [K05692]
- 120342222: actin, cytoplasmic [K05692]
- 120342224: actin, cytoplasmic 1 [K05692]
- 120348530: actin, cytoplasmic [K05692]
- 120348531: actin, cytoplasmic-like isoform X1 [K05692]
- 120348686: actin, cytoplasmic-like [K05692]
- 120345166: dynamin-1-like isoform X1 [K01528; EC 3.6.5.5]
- 120326821: syntaxin-18-like [K08492]
- 120344304: vesicle-trafficking protein SEC22b-like [K08517]
- 120328286: phosphatidylinositol 4,5-bisphosphate 3-kinase catalytic subunit beta isoform-like [K00922; EC 2.7.1.153]
- 120328689: LOW QUALITY PROTEIN: phosphatidylinositol 4,5-bisphosphate 3-kinase catalytic subunit alpha isoform-like [K00922; EC 2.7.1.153]
- 120335427: LOW QUALITY PROTEIN: phosphatidylinositol 3-kinase regulatory subunit gamma-like [K02649]
- 120345203: GTPase-activating protein and VPS9 domain-containing protein 1-like isoform X1 [K27566]
- 120345821: rab5 GDP/GTP exchange factor-like isoform X1 [K20131]
- 120329439: ras-related protein Rab-5B-like [K07888]
- 120339466: phosphatidylinositol 3-kinase catalytic subunit type 3-like isoform X1 [K00914; EC 2.7.1.137]
- 120345509: hepatocyte growth factor-regulated tyrosine kinase substrate-like isoform X1 [K12182]
- 120327134: V-type proton ATPase catalytic subunit A-like [K02145; EC 7.1.2.2]
- 120334827: V-type proton ATPase subunit B [K02147]
- 120330986: V-type proton ATPase subunit C 2-like [K02148]
- 120330898: V-type proton ATPase subunit D-like [K02149]
- 120336500: V-type proton ATPase subunit D-like [K02149]
- 120336440: V-type proton ATPase subunit E-like [K02150]
- 120327754: V-type proton ATPase subunit F-like [K02151]
- 120344792: probable V-type proton ATPase subunit G [K02152]
- 120325945: V-type proton ATPase 116 kDa subunit a1-like isoform X1 [K02154]
- 120326116: V-type proton ATPase 116 kDa subunit a1-like [K02154]
- 120335851: V-type proton ATPase subunit d-like [K02146]
- 120336867: V-type proton ATPase subunit H-like isoform X1 [K02144]
- 120341276: V-type proton ATPase 16 kDa proteolipid subunit-like [K02155]
- 120337337: V-type proton ATPase 21 kDa proteolipid subunit-like [K03661]
- 120343062: V-type proton ATPase subunit S1-like [K03662]
- 120334920: vacuolar fusion protein MON1 homolog A-like isoform X1 [K20195]
- 120347460: vacuolar fusion protein CCZ1 homolog [K27045]
- 120327668: ras-related protein Rab-7a-like [K07897; EC 3.6.5.2]
- 120345431: oxysterol-binding protein-related protein 1-like isoform X1 [K20174]
- 120345961: cytoplasmic dynein 1 heavy chain 1-like [K10413]
- 120344253: cytoplasmic dynein 2 heavy chain 1-like [K10414]
- 120341902: cytoplasmic dynein 1 intermediate chain 2-like isoform X1 [K10415]
- 120338329: cytoplasmic dynein 1 light intermediate chain 2-like [K10416]
- 120347788: cytoplasmic dynein 2 light intermediate chain 1-like [K10417]
- 120330885: dynein light chain 1, cytoplasmic-like [K10418]
- 120341397: dynein light chain 2, cytoplasmic-like [K10418]
- 120341554: dynein light chain 2, cytoplasmic [K10418]
- 120346341: dynein light chain 2, cytoplasmic-like [K10418]
- 120328777: dynein light chain roadblock-type 2 [K10419]
- 120328369: dynein light chain Tctex-type 1 [K10420]
- 120338470: dynactin subunit 1-like [K04648]
- 120333387: dynactin subunit 2-A-like [K10424]
- 120329675: dynactin subunit 3-like [K10425]
- 120325969: dynactin subunit 4-like [K10426]
- 120341113: dynactin subunit 5-like [K10427]
- 120332165: dynactin subunit 6-like [K10428]
- 120328338: alpha-centractin-like [K16575]
- 120328344: alpha-centractin-like [K16575]
- 120329331: actin-related protein 10-like [K16576]
- 120327121: tubulin alpha-1 chain-like [K07374]
- 120329045: tubulin alpha chain, testis-specific [K07374]
- 120329046: tubulin alpha chain, testis-specific [K07374]
- 120341867: LOW QUALITY PROTEIN: tubulin alpha-1 chain-like [K07374]
- 120346443: tubulin alpha chain, testis-specific-like [K07374]
- 120332124: tubulin beta chain [K07375]
- 120332357: tubulin beta chain-like [K07375]
- 120346407: tubulin beta chain-like [K07375]
- 120346738: tubulin beta-4B chain-like [K07375]
- 120325970: vam6/Vps39-like protein [K20183]
- 120342118: vacuolar protein sorting-associated protein 11 homolog [K20179]
- 120342037: vacuolar protein sorting-associated protein 41 homolog [K20184]
- 120327557: vacuolar protein sorting-associated protein 16 homolog [K20180]
- 120325733: vacuolar protein sorting-associated protein 18 homolog [K20181]
- 120345700: vacuolar protein sorting-associated protein 33A-like [K20182]
- 120328234: lysosome-associated membrane glycoprotein 2-like isoform X1 [K06528]
- 120347947: 1-phosphatidylinositol 3-phosphate 5-kinase-like [K00921; EC 2.7.1.150]
- 120329071: cation-dependent mannose-6-phosphate receptor-like [K10089]
- 120329072: cation-dependent mannose-6-phosphate receptor-like [K10089]
- 120341218: cation-dependent mannose-6-phosphate receptor-like [K10089]
- 120325991: nitric oxide synthase, brain-like isoform X1 [K13240; EC 1.14.13.39]
- 120326000: LOW QUALITY PROTEIN: nitric oxide synthase, brain-like [K13240; EC 1.14.13.39]
- 120332292: digestive cysteine proteinase 2-like [K01365; EC 3.4.22.15]
- 120334768: procathepsin L-like [K01365; EC 3.4.22.15]
- 120334770: procathepsin L-like [K01365; EC 3.4.22.15]
- 120334771: procathepsin L-like [K01365; EC 3.4.22.15]
- 120334772: procathepsin L-like [K01365; EC 3.4.22.15]
- 120334773: procathepsin L-like isoform X1 [K01365; EC 3.4.22.15]
- 120334774: procathepsin L-like [K01365; EC 3.4.22.15]
- 120334775: procathepsin L-like [K01365; EC 3.4.22.15]
- 120334776: procathepsin L-like [K01365; EC 3.4.22.15]
- 120334777: procathepsin L-like [K01365; EC 3.4.22.15]
- 120334782: procathepsin L-like [K01365; EC 3.4.22.15]
- 120337535: procathepsin L-like [K01365; EC 3.4.22.15]
- 120347559: procathepsin L-like [K01365; EC 3.4.22.15]
- 120348194: procathepsin L-like [K01365; EC 3.4.22.15]
- 120339476: cathepsin B-like [K01363; EC 3.4.22.1]
- 120345659: lysosomal aspartic protease-like [K01379; EC 3.4.23.5]
- 120345732: cathepsin D-like [K01379; EC 3.4.23.5]
- 120339550: protein transport protein Sec61 subunit alpha [K10956]
- 120339745: protein transport protein Sec61 subunit alpha [K10956]
- 120329540: protein transport protein Sec61 subunit beta-like [K09481]
- 120330158: protein transport protein Sec61 subunit beta-like [K09481]
- 120347417: LOW QUALITY PROTEIN: calreticulin-like [K08057]
- 120326265: complement C3-like [K03990]
- 120333779: complement C3-like [K03990]
- 120344170: A.superbus venom factor 1-like [K03990]
- 120345662: complement C3-like [K03990]
- 120329848: collectin-11-like [K10066]
- 120329857: collectin-11-like [K10066]
- 120330035: collectin-11-like isoform X1 [K10066]
- 120330296: collectin-11-like [K10066]
- 120338325: pulmonary surfactant-associated protein D-like [K10066]
- 120345809: collectin-11-like [K10066]
- 120347222: collectin-11-like [K10066]
- 120347228: collectin-11-like [K10066]
- 120347953: C-type lectin mannose-binding isoform-like [K10066]
- 120348262: collectin-11-like [K10066]
- 120344820: integrin alpha-9-like [K06481]
- 120346114: integrin alpha-2-like isoform X1 [K06481]
- 120326371: thrombospondin-1-like [K16857]
- 120334805: cartilage oligomeric matrix protein-like isoform X1 [K04659]
- 120346436: cartilage oligomeric matrix protein-like [K04659]
- 120348343: cartilage oligomeric matrix protein-like [K04659]
- 120328340: LOW QUALITY PROTEIN: macrophage mannose receptor 1-like [K06560]
- 120332703: uncharacterized protein LOC120332703 [K06560]
- 120342963: macrophage mannose receptor 1-like [K06560]
- 120344668: uncharacterized protein LOC120344668 isoform X1 [K06560]
- 120344806: uncharacterized protein LOC120344806 [K06560]
- 120344885: macrophage mannose receptor 1-like [K06560]
- 120344952: uncharacterized protein LOC120344952 [K06560]
- 120327866: platelet glycoprotein 4-like [K06259]
- 120328810: platelet glycoprotein 4-like [K06259]
- 120338639: cytochrome b-245 light chain-like [K08009]
- 120332919: cytochrome b-245 heavy chain-like isoform X1 [K21421; EC 1.-.-.-]
- 120333101: cytochrome b-245 heavy chain-like [K21421; EC 1.-.-.-]
- 120345115: cytochrome b-245 heavy chain-like [K21421; EC 1.-.-.-]
- 120329443: ras-related protein Rac1 [K04392]
- 120329732: ras-related C3 botulinum toxin substrate 1-like [K04392]
- 120343527: ras-related C3 botulinum toxin substrate 1-like [K04392]
- 120337580: ras-related C3 botulinum toxin substrate 2-like [K07860]
- 120342370: run domain Beclin-1-interacting and cysteine-rich domain-containing protein-like [K19330]
- 120344993: beclin-1-like [K08334]
- 120333471: UV radiation resistance-associated protein-like [K21249]
- 120340981: phosphoinositide 3-kinase regulatory subunit 4-like [K08333; EC 2.7.11.1]
- 120327637: gamma-aminobutyric acid receptor-associated protein [K08341]
- 120340942: gamma-aminobutyric acid receptor-associated protein-like 2 [K08341]
- 120341067: microtubule-associated proteins 1A/1B light chain 3B-like [K10435]
- 120347409: microtubule-associated proteins 1A/1B light chain 3C-like isoform X1 [K10435]
- 120335577: cysteine protease ATG4B-like [K08342; EC 3.4.22.-]
- 120340163: autophagy protein 5-like [K08339]
- 120346206: autophagy-related protein 16-1-like [K17890]
- 120340986: ubiquitin-like modifier-activating enzyme ATG7 [K08337]
- 120339620: ubiquitin-like-conjugating enzyme ATG3 [K08343]
- 120327150: ras-related protein Rab-27A-like [K07885]
- 120337786: vesicle-associated membrane protein 7-like [K08515]
- 120347238: vesicle-associated membrane protein 7-like [K08515]
- 120345923: voltage-gated hydrogen channel 1-like isoform X1 [K22644]
- 120332691: LOW QUALITY PROTEIN: CD63 antigen-like [K06497]
- 120333348: 72 kDa type IV collagenase-like [K01403; EC 3.4.24.35]
- 120329061: ryncolin-1-like [K10104]
- 120329062: ryncolin-1-like [K10104]
- 120329063: ryncolin-1-like [K10104]
- 120330835: ficolin-2-like [K10104]
- 120331438: microfibril-associated glycoprotein 4-like [K10104]
- 120331740: fibrinogen-like protein 1 [K10104]
- 120331777: ficolin-2-like [K10104]
- 120332764: ficolin-1-A-like [K10104]
- 120335570: microfibril-associated glycoprotein 4-like [K10104]
- 120336147: ficolin-2-like [K10104]
- 120337142: microfibril-associated glycoprotein 4-like [K10104]
- 120338351: microfibril-associated glycoprotein 4-like [K10104]
- 120338352: microfibril-associated glycoprotein 4-like [K10104]
- 120338921: ryncolin-1-like isoform X1 [K10104]
- 120338923: ryncolin-1-like [K10104]
- 120338953: ryncolin-1-like [K10104]
- 120338954: techylectin-like protein [K10104]
- 120338955: ryncolin-1-like [K10104]
- 120338957: ryncolin-1-like [K10104]
- 120339963: ficolin-2-like [K10104]
- 120339964: ficolin-2-like [K10104]
- 120340013: ryncolin-1-like [K10104]
- 120340014: ryncolin-1-like [K10104]
- 120340182: ficolin-2-like isoform X1 [K10104]
- 120341625: ryncolin-1-like [K10104]
- 120341859: ficolin-2-like [K10104]
- 120344381: ficolin-2-like [K10104]
- 120344682: ryncolin-1-like [K10104]
- 120345183: ficolin-1-like isoform X1 [K10104]
- 120337448: aminopeptidase Ey-like [K11140; EC 3.4.11.2]
- 120337449: aminopeptidase N-like [K11140; EC 3.4.11.2]
- 120337450: aminopeptidase N-like [K11140; EC 3.4.11.2]
- 120337571: aminopeptidase N-like [K11140; EC 3.4.11.2]
- 120337688: aminopeptidase N-like [K11140; EC 3.4.11.2]
- 120338171: aminopeptidase Ey-like [K11140; EC 3.4.11.2]
- 120328206: alkaline phosphatase-like [K01077; EC 3.1.3.1]
- 120332724: alkaline phosphatase-like isoform X1 [K01077; EC 3.1.3.1]
- 120334953: alkaline phosphatase-like [K01077; EC 3.1.3.1]
- 120335324: alkaline phosphatase, tissue-nonspecific isozyme-like [K01077; EC 3.1.3.1]
- 120339061: alkaline phosphatase-like [K01077; EC 3.1.3.1]
- 120345128: uncharacterized protein LOC120345128 [K01077; EC 3.1.3.1]
- 120346607: LOW QUALITY PROTEIN: alkaline phosphatase-like [K01077; EC 3.1.3.1]
